Purine nucleoside salvage in Actinoplanes italicus

Class: Purine metabolism. Proteins placed by automatic annotation (unreviewed entries).

Member: purine-nucleoside phosphorylase (EC 2.4.2.1). Genes: CLV67_101349 (A0A2T0KPF9)
  a purine D-ribonucleoside + phosphate = a purine nucleobase + alpha-D-ribose 1-phosphate [RHEA:19805]
